AGORA2 Leuconostoc mesenteroides subsp mesenteroides ATCC 8293: Glyoxylate and dicarboxylate metabolism
Organism: Leuconostoc mesenteroides subsp mesenteroides ATCC 8293
4 reactions and 3 genes.
Reactions are grouped by the subsystem they have in other AGORA2 strains.

reaction | equation | compartment | EC | gene rule | PMID
2-Hydroxy-3-oxoadipate glyoxylate-lyase (carboxylating) | 2-Hydroxy-3-oxoadipate + Carbon dioxide <=> 2-Oxoglutarate + glyoxylate + proton | cytoplasm | - | menD | -
Glycoaldehyde:CO2 ligase | Carbon dioxide + glycolaldehyde => proton + 3-hydroxypyruvate | cytoplasm | 4.1.1.40 | LEUM_RS05295 or LEUM_RS05295 | -
tartronate semialdehyde reductase irreversible | 2-Hydroxy-3-oxopropanoate + proton + Nicotinamide adenine dinucleotide - reduced => D-glycerate + Nicotinamide adenine dinucleotide | cytoplasm | - | LEUM_RS10075 or LEUM_RS10075 | -
tartronate semialdehyde reductase, NADP | 2-Hydroxy-3-oxopropanoate + proton + Nicotinamide adenine dinucleotide phosphate - reduced <=> D-glycerate + Nicotinamide adenine dinucleotide phosphate | cytoplasm | 1.1.1.60 | LEUM_RS10075 or LEUM_RS10075 | -

Genes: menD, LEUM_RS05295, LEUM_RS10075